Adenosylcobalamin biosynthesis in Rhodobacter xanthinilyticus

Class: Cofactor biosynthesis. Proteins placed by automatic annotation (unreviewed entries).

Sub-pathway: cob(II)yrinate a,c-diamide from precorrin-2 (aerobic route)
Step 9 of 10: hydrogenobyrinic acid a,c-diamide synthase (glutamine-hydrolyzing) (EC 6.3.5.9). Genes: cobB (LPB142_02420, A0A1D9M920)
  hydrogenobyrinate + 2 L-glutamine + 2 ATP + 2 H2O = hydrogenobyrinate a,c-diamide + 2 L-glutamate + 2 ADP + 2 phosphate + 2 H(+) [RHEA:12544]

Sub-pathway: adenosylcobalamin from cob(II)yrinate a,c-diamide
Step 2 of 7: corrinoid adenosyltransferase (EC 2.5.1.17). Genes: LPB142_02360 (A0A1D9M8Y5)
  2 cob(II)yrinate a,c diamide + reduced [electron-transfer flavoprotein] + 2 ATP = 2 adenosylcob(III)yrinate a,c-diamide + 2 triphosphate + oxidized [electron-transfer flavoprotein] + 3 H(+) [RHEA:11528]
  2 cob(II)alamin + reduced [electron-transfer flavoprotein] + 2 ATP = 2 adenosylcob(III)alamin + 2 triphosphate + oxidized [electron-transfer flavoprotein] + 3 H(+) [RHEA:28671]
Step 2 of 7: corrinoid adenosyltransferase (EC 2.5.1.17). Genes: LPB142_13995 (A0A1D9MEN1)
  2 cob(II)alamin + reduced [electron-transfer flavoprotein] + 2 ATP = 2 adenosylcob(III)alamin + 2 triphosphate + oxidized [electron-transfer flavoprotein] + 3 H(+) [RHEA:28671]
  2 cob(II)yrinate a,c diamide + reduced [electron-transfer flavoprotein] + 2 ATP = 2 adenosylcob(III)yrinate a,c-diamide + 2 triphosphate + oxidized [electron-transfer flavoprotein] + 3 H(+) [RHEA:11528]
Step 5 of 7: adenosylcobinamide-phosphate guanylyltransferase (EC 2.7.7.62); adenosylcobinamide kinase (EC 2.7.1.156). Genes: LPB142_02325 (A0A1D9M910)
  adenosylcob(III)inamide phosphate + GTP + H(+) = adenosylcob(III)inamide-GDP + diphosphate [RHEA:22712]
  adenosylcob(III)inamide + ATP = adenosylcob(III)inamide phosphate + ADP + H(+) [RHEA:15769]
  adenosylcob(III)inamide + GTP = adenosylcob(III)inamide phosphate + GDP + H(+) [RHEA:15765]
Step 7 of 7: adenosylcobinamide-GDP ribazoletransferase (EC 2.7.8.26). Genes: cobS (LPB142_02315, A0A1D9M903)
  alpha-ribazole + adenosylcob(III)inamide-GDP = adenosylcob(III)alamin + GMP + H(+) [RHEA:16049]
  alpha-ribazole 5'-phosphate + adenosylcob(III)inamide-GDP = adenosylcob(III)alamin 5'-phosphate + GMP + H(+) [RHEA:23560]

Not placed at a step:
Member: threonine-phosphate decarboxylase (EC 4.1.1.81). Genes: LPB142_02345 (A0A1D9M8V7)
  O-phospho-L-threonine + H(+) = (R)-1-aminopropan-2-yl phosphate + CO2 [RHEA:11492]
Other members. Genes: cobQ (LPB142_02355, A0A1D9M8V6), LPB142_02390 (A0A1D9M8W7), LPB142_02400 (A0A1D9M8W8), LPB142_02405 (A0A1D9M8W9), cobD (LPB142_02340, A0A1D9M8X2), LPB142_02395 (A0A1D9M8Y3), LPB142_02415 (A0A1D9M8Z5), cobH (LPB142_02385, A0A1D9M902)
